L-histidine degradation into L-glutamate in Rhizosphaericola mali

Class: Amino-acid degradation. Proteins placed by automatic annotation (unreviewed entries).

Sub-pathway: N-formimidoyl-L-glutamate from L-histidine
Step 1 of 3: histidine ammonia-lyase (EC 4.3.1.3). Genes: hutH (E0W69_010730, A0A5P2G7B4)
  L-histidine = trans-urocanate + NH4(+) [RHEA:21232]
Step 2 of 3: urocanate hydratase (EC 4.2.1.49). Genes: E0W69_010720 (A0A5P2GC16)
  4-imidazolone-5-propanoate = trans-urocanate + H2O [RHEA:13101]
